ternatin C3 biosynthesis

Organism: Linum usitatissimum
Source: FlaxCyc enzyme list, placed on PMN pathways by enzyme name (computationally predicted pathway/genome database)

Identifier: PWY-7280
Pathway class: Anthocyanin Biosynthesis
Linked pathways: ternatin C5 -> ternatin C5 biosynthesis
Expected taxonomic range: Magnoliopsida
Expected taxonomic range: Magnoliopsida
References: PMID 12482461, 14568080, 8991946, 9834153, 20054474

Summary (from the reference record of this pathway):
Ternatins are a group of 15 polyacetylated delphinidin glucosides that confer blue color to the petals of butterfly pea (Clitoria ternatea). The general structure of ternatins consists of malonylated delphinidin 3,3',5'-triglucosides having 3',5'-side chains with alternating D-glucose and p-coumaric acid units of varying lengths [PMID 8991946] [PMID 12482461]. Ternatins are categorized into three major groups, the A, B and D series that are characterized by either two D-glucose attached to the 3' and 5' position of the B-ring (A-series), a D-glucose and an acylated (p-coumaric acid) glucose chain (B-series) or two acylated glucose units (D-series) affixed to this position [PMID 9834153]. The variation of flower color depends on the chemical composition of the involved anthocyanins [PMID 20054474]. The blue flower color of butterfly-pea changes to other hues, such as mauve and white because of the lack of ternatins that contain acylated glucose units and an overall decreased content of anthocyanins [PMID 14568080]. The simplest ternatin is ternatin C5 (see ternatin C5 biosynthesis), which is the starting point for the formation of more complex ternatins, such as ternatin C3 (this pathway) and the most complex ternatin A1 and its intermediates. Ternatin C3 is an intermediate towards the formation of ternatin A1 which is formed through a series of acylation and glucosylation steps, however, the actual sequence and corresponding enzymes of this pathway remain to be characterized. The enzyme catalyzing the acylation of ternatin C5 to form ternatin C3 has been purified and cloned from petals of Clitoria ternatea and shown to belong to the class of serine carboxypeptide like acyltransferases utilizing 1-O-(4-coumaroyl)-β-D-glucose as acyl donor.

Reactions in order:
1. ternatin C5 + 1-O-coumaroyl-β-D-glucose => ternatin C3 + D-glucopyranose (EC 2.3.1.-; RXN-14496)
   enzyme: delphinidin 3-(6\"-malonyl)glucoside-3',5'-diglucoside 6\"'-p-coumaroyltransferase, encoded by LUS10018667.G, LUS10011710.G, LUS10012718.G, LUS10007731.G, LUS10007732.G, LUS10010895.G

Genes (6): LUS10018667.G, LUS10011710.G, LUS10012718.G, LUS10007731.G, LUS10007732.G, LUS10010895.G
